L-glutamate biosynthesis via GLT pathway in Pisolithus tinctorius Marx 270

Class: Amino-acid biosynthesis. Proteins placed by automatic annotation (unreviewed entries).

Sub-pathway: L-glutamate from 2-oxoglutarate and L-glutamine (NAD(+) route)
Step 1 of 1: glutamate synthase (NADH) (EC 1.4.1.14). Genes: M404DRAFT_992761 (A0A0C3PV80)
  2 L-glutamate + NAD(+) = L-glutamine + 2-oxoglutarate + NADH + H(+) [RHEA:13753]
